A KEGG organism pathway
Organism: Bacillus cereus biovar anthracis CI (Prokaryotes > Bacteria > Bacilli > Bacillus)
Derived from the reference map by orthology, which does not show that the pathway is active here.

Reaction sequence 1:
Step 1: Nitrate <=> Nitrite. Nitrite + Acceptor + H2O <=> Nitrate + Reduced acceptor (R00798, EC 1.7.99.-). Catalysed by nitrate reductase / nitrite oxidoreductase, alpha subunit: narG (BACI_c20890); nitrate reductase / nitrite oxidoreductase, beta subunit: narH (BACI_c20900); nitrate reductase gamma subunit: narI (BACI_c20920).
Step 2: Nitrite => Ammonia. Ammonia + 2 H2O + 6 Oxidized ferredoxin <=> Nitrite + 6 Reduced ferredoxin + 6 H+ (R00790, EC 1.7.7.1). Catalysed by ferredoxin-nitrite reductase: nirA (BACI_c14650). Alternatively: Ammonia + 3 NAD+ + 2 H2O <=> Nitrite + 3 NADH + 3 H+ (R00787, EC 1.7.1.4). Catalysed by nitrite reductase [NAD(P)H] small subunit: nasE (BACI_c21050); nitrite reductase [NAD(P)H] large subunit: nirB (BACI_c21060). Alternatively: Ammonia + 3 NADP+ + 2 H2O <=> Nitrite + 3 NADPH + 3 H+ (R00789, EC 1.7.1.4). Catalysed by nitrite reductase [NAD(P)H] small subunit: nasE; nitrite reductase [NAD(P)H] large subunit: nirB.

Further reactions:
* Nitrate => Nitrite. Nitrate + Hydroquinone <=> Nitrite + Quinone + H2O (R09497, EC 1.7.5.1). Catalysed by nitrate reductase / nitrite oxidoreductase, alpha subunit: narG; nitrate reductase / nitrite oxidoreductase, beta subunit: narH; nitrate reductase gamma subunit: narI.
* Ammonia => L-Glutamine. ATP + L-Glutamate + Ammonia <=> ADP + Orthophosphate + L-Glutamine (R00253, EC 6.3.1.2). Catalysed by glutamine synthetase: glnA (BACI_c36540).
* L-Glutamate <=> Ammonia. L-Glutamate + NAD+ + H2O <=> 2-Oxoglutarate + Ammonia + NADH + H+ (R00243, EC 1.4.1.2). Catalysed by glutamate dehydrogenase: gdhA (BACI_c15350).
* L-Glutamate <=> Ammonia. L-Glutamate + NADP+ + H2O <=> 2-Oxoglutarate + Ammonia + NADPH + H+ (R00248, EC 1.4.1.13). Catalysed by glutamate synthase (NADPH) large chain: gltB (BACI_c05210).
* L-Glutamine => L-Glutamate. 2 L-Glutamate + NADP+ <=> L-Glutamine + 2-Oxoglutarate + NADPH + H+ (R00114, EC 1.4.1.13). Catalysed by glutamate synthase (NADPH) large chain: gltB.
* CO2 => HCO3-. HCO3- + H+ <=> CO2 + H2O (R10092, EC 4.2.1.1). Catalysed by carbonic anhydrase: can (BACI_c47930); carbonic anhydrase: BACI_c47570.
* Hydroxylamine => Ammonia. Ammonia + NAD+ + H2O <=> Hydroxylamine + NADH + H+ (R00143, EC 1.7.99.1). Catalysed by hydroxylamine reductase: BACI_c33960.
* 2-Nitropropane => Nitrite. Ethylnitronate + Oxygen + Reduced FMN <=> Acetaldehyde + Nitrite + FMN + H2O (R00025, EC 1.13.12.16). Catalysed by nitronate monooxygenase: fabK (BACI_c14050).
* Formamide => Ammonia + Formate. Formamide + H2O <=> Formate + Ammonia (R00524, EC 3.5.1.49). Catalysed by formamidase: BACI_c38960.

Other genes on the map:
* narK (BACI_c20990): nitrite extrusion protein [K02575]

This pathway is Nitrogen metabolism - Bacillus cereus biovar anthracis CI.
KEGG pathway bal00910
Class: Metabolism > Energy metabolism

The biological process of the nitrogen cycle is a complex interplay among different microorganisms catalyzing different reactions, where nitrogen is found in various oxidation states ranging from +5 in nitrate to -3 in ammonia. The core nitrogen cycle involves four reduction pathways and two oxidation pathways. Nitrogen fixation is the process of reducing atmospheric molecular nitrogen to ammonia, a biologically useful reduced form incorporated into amino acids and other vital compounds. The ability of fixing atmospheric nitrogen by the nitrogenase enzyme complex is present in restricted prokaryotes (diazotrophs). The other reduction pathways are assimilatory nitrate reduction and dissimilatory nitrate reduction both for conversion to ammonia, and denitrification. Denitrification is a respiration in which nitrate or nitrite is reduced as a terminal electron acceptor under low oxygen or anoxic conditions, producing gaseous nitrogen compounds (N2, NO and N2O) to the atmosphere. The two oxidation pathways are nitrification and anaerobic ammonium oxidation (anammox). Nitrification is the oxidation of ammonia (NH3) with oxygen into nitrite followed by the oxidation of nitrite into nitrate. The first step is performed by ammonia-oxidizing microorganisms (e.g., Nitrosomonas and Nitrosococcus) and the second step by nitrite-oxidizing microorganisms (e.g., Nitrobacter). Anammox is a biochemical process of oxidizing ammonium (NH4+) into dinitrogen gas (N2) using nitrite as an electron acceptor. It occurs in the anammoxosome, a membrane bound compartment inside the cytoplasm, of anammox bacteria (e.g., Planctomycetes).
